# Cytoskeleton organisation > microtubular network > Kinesin microtubule-based motor protein activities > motor protein (Kinesin-4)

Organism: Saccharum spontaneum
Source: MapMan bin assignment (PLAZA 5.0)

Genes assigned to this bin (4):
Sspon.02G0039640-1B, Sspon.04G0003650-1A, Sspon.04G0003650-2D, Sspon.04G0035510-1D

Identifier: 20.1.3.3
Parent bin: Cytoskeleton organisation > microtubular network > Kinesin microtubule-based motor protein activities
